Pathway: Tyrosine metabolism - Hydrogenimonas sp. MAG
KEGG pathway hyo00350
Organism: Hydrogenimonas sp. MAG (Prokaryotes > Bacteria > Campylobacterota > Hydrogenimonas)
The steps and any description are KEGG's general ones. This genome's genes are matched to them by orthology.
Class: Metabolism > Amino acid metabolism

## Reactions
  L-Tyrosine <=> 3-(4-Hydroxyphenyl)pyruvate. L-Tyrosine + 2-Oxoglutarate <=> 3-(4-Hydroxyphenyl)pyruvate + L-Glutamate (R00734, EC 2.6.1.1, 2.6.1.9). Catalysed by aspartate aminotransferase: NNO_0816; histidinol-phosphate aminotransferase: NNO_1779.
